A KEGG organism pathway
Organism: Rathayibacter tanaceti (Prokaryotes > Bacteria > Actinomycetota > Rathayibacter)
Projected from a reference pathway through KEGG orthologs, so not all of it need apply to this organism.
Only part of this genome's gene assignments is listed here.

[Genes]
* ruvC (GSU10_06695): crossover junction endodeoxyribonuclease RuvC [K01159; EC 3.1.21.10]
* dnaB (GSU10_15135): replicative DNA helicase [K02314; EC 5.6.2.3]
* polA (GSU10_07095): DNA polymerase I [K02335; EC 2.7.7.7]
* dnaE (GSU10_06445): DNA polymerase III subunit alpha [K02337; EC 2.7.7.7]
* GSU10_08930: DNA polymerase III subunit delta [K02340; EC 2.7.7.7]
* GSU10_04055: DNA polymerase III subunit gamma and tau [K02343; EC 2.7.7.7]
* GSU10_08000: single-stranded DNA-binding protein [K03111]
* ssb (GSU10_15150): single-stranded DNA-binding protein [K03111]
* sbcD (GSU10_09250): DNA repair protein SbcD/Mre11 [K03547]
* ruvA (GSU10_06700): holliday junction DNA helicase RuvA [K03550]
* ruvB (GSU10_06705): holliday junction DNA helicase RuvB [K03551; EC 5.6.2.4]
* recA (GSU10_05625): recombination protein RecA [K03553]
* recO (GSU10_08830): DNA repair protein RecO (recombination protein O) [K03584]
* recF (GSU10_00020): DNA replication and repair protein RecF [K03629]
* recN (GSU10_05845): DNA repair protein RecN (Recombination protein N) [K03631]
* GSU10_11690: UvrD-helicase domain-containing protein [K03657; EC 5.6.2.4]
* recR (GSU10_04060): recombination protein RecR [K06187]

Name of this pathway: Homologous recombination - Rathayibacter tanaceti
KEGG pathway rte03440
Class: Genetic Information Processing > Replication and repair
